Pathway: Butanoate metabolism - Fusobacterium pseudoperiodonticum
KEGG pathway fpd00650
Organism: Fusobacterium pseudoperiodonticum (Prokaryotes > Bacteria > Fusobacteriota > Fusobacterium)
Derived from the reference map by orthology, which does not show that the pathway is active here.
Class: Metabolism > Carbohydrate metabolism

## Reactions
  Acetyl-CoA <=> Acetoacetyl-CoA. 2 Acetyl-CoA <=> CoA + Acetoacetyl-CoA (R00238, EC 2.3.1.9). Catalysed by acetyl-CoA C-acetyltransferase: CTM68_09205.
  Acetoacetyl-CoA <=> Acetoacetate. Acetoacetyl-CoA + Acetate <=> Acetoacetate + Acetyl-CoA (R01359, EC 2.8.3.8). Catalysed by acetate CoA/acetoacetate CoA-transferase alpha subunit: CTM68_06775; acetate CoA/acetoacetate CoA-transferase beta subunit: CTM68_06780.
  Pyruvate => Acetyl-CoA. Acetyl-CoA + Formate <=> CoA + Pyruvate (R00212, EC 2.3.1.54). Catalysed by formate C-acetyltransferase: pflB (CTM68_10870).
  Pyruvate => (S)-2-Acetolactate. (S)-2-Acetolactate + CO2 <=> 2 Pyruvate (R00226, EC 2.2.1.6). Catalysed by acetolactate synthase I/II/III large subunit: ilvB (CTM68_04210); acetolactate synthase I/III small subunit: CTM68_04215.
  Pyruvate => Acetyl-CoA. 2 Reduced ferredoxin + Acetyl-CoA + CO2 + 2 H+ <=> 2 Oxidized ferredoxin + Pyruvate + CoA (R01196, EC 1.2.7.1). Catalysed by pyruvate-ferredoxin/flavodoxin oxidoreductase: nifJ (CTM68_01280), nifJ (CTM68_08750).
  Butanal => Butanoyl-CoA. Butanal + CoA + NAD+ <=> Butanoyl-CoA + NADH + H+ (R01172, EC 1.2.1.10). Catalysed by acetaldehyde dehydrogenase (acetylating): CTM68_02830.
  Butanoyl-CoA => Crotonoyl-CoA. Butanoyl-CoA + FAD <=> FADH2 + Crotonoyl-CoA (R01175, EC 1.3.8.1). Catalysed by butyryl-CoA dehydrogenase: CTM68_02115.
  Butanoyl-CoA <=> Butanoic acid. Butanoyl-CoA + Acetate <=> Butanoic acid + Acetyl-CoA (R01179, EC 2.8.3.8). Catalysed by acetate CoA/acetoacetate CoA-transferase alpha subunit: CTM68_06775; acetate CoA/acetoacetate CoA-transferase beta subunit: CTM68_06780.
  Crotonoyl-CoA <=> (S)-3-Hydroxybutanoyl-CoA. (S)-3-Hydroxybutanoyl-CoA <=> Crotonoyl-CoA + H2O (R03026, EC 4.2.1.150). Catalysed by short-chain-enoyl-CoA hydratase: CTM68_00820.
  (S)-3-Hydroxybutanoyl-CoA <=> Acetoacetyl-CoA. (S)-3-Hydroxybutanoyl-CoA + NADP+ <=> Acetoacetyl-CoA + NADPH + H+ (R01976, EC 1.1.1.157). Catalysed by 3-hydroxybutyryl-CoA dehydrogenase: CTM68_00815.
  2-Hydroxyglutarate <=> 2-Hydroxyglutaryl-CoA. Acetyl-CoA + 2-Hydroxyglutarate <=> Acetate + 2-Hydroxyglutaryl-CoA (R04000, EC 2.8.3.12). Catalysed by glutaconate CoA-transferase, subunit A: CTM68_10275; glutaconate CoA-transferase, subunit B: CTM68_10280.
  Glutaconyl-1-CoA => Crotonoyl-CoA. Glutaconyl-1-CoA <=> Crotonoyl-CoA + CO2 (R03028, EC 7.2.4.5). Catalysed by glutaconyl-CoA decarboxylase subunit alpha: CTM68_10285; carboxybiotin decarboxylase: CTM68_10270; glutaconyl-CoA/methylmalonyl-CoA decarboxylase subunit gamma: CTM68_10265; glutaconyl-CoA/methylmalonyl-CoA decarboxylase subunit delta: CTM68_10260.
  4-Hydroxybutanoic acid <=> 4-Hydroxybutyryl-CoA. 4-Hydroxybutanoic acid + Acetyl-CoA <=> 4-Hydroxybutyryl-CoA + Acetate (R05336, EC 2.8.3.-). Catalysed by 4-hydroxybutyrate CoA-transferase: CTM68_09795.
